RNA processing > organelle machinery > pre-RNA splicing > plastidial RNA splicing > splicing factor (PDM4)
Oryza sativa Japonica Group, MapMan bin assignment (MapMan store resource 541)

Identifier: 16.6.1.1.22
Parent bin: RNA processing > organelle machinery > pre-RNA splicing > plastidial RNA splicing

Genes assigned to this bin (2):
- LOC4328440 (pentatricopeptide repeat-containing protein At2g35130)
- LOC4339890 (pentatricopeptide repeat-containing protein At5g27270)
